L-valine biosynthesis in Flavobacterium phragmitis

Class: Amino-acid biosynthesis. Proteins placed by automatic annotation (unreviewed entries).

Sub-pathway: L-valine from pyruvate
Step 1 of 4: acetolactate synthase (EC 2.2.1.6). Genes: SAMN05216297_108206 (A0A1I1STM2), SAMN05216297_114102 (A0A1I1W6B1), SAMN05216297_114101 (A0A1I1W894)
  2 pyruvate + H(+) = (2S)-2-acetolactate + CO2 [RHEA:25249]
Step 2 of 4: ketol-acid reductoisomerase (NADP(+)) (EC 1.1.1.86); ketol-acid reductoisomerase [NAD(P)(+)] (EC 1.1.1.383). Genes: ilvC (SAMN05216297_114103, A0A1I1WC98)
  (2R)-2,3-dihydroxy-3-methylbutanoate + NADP(+) = (2S)-2-acetolactate + NADPH + H(+) [RHEA:22068]
  (2R,3R)-2,3-dihydroxy-3-methylpentanoate + NADP(+) = (S)-2-ethyl-2-hydroxy-3-oxobutanoate + NADPH + H(+) [RHEA:13493]
Step 3 of 4: dihydroxy-acid dehydratase (EC 4.2.1.9). Genes: ilvD (SAMN05216297_114100, A0A1I1WC18)
  (2R)-2,3-dihydroxy-3-methylbutanoate = 3-methyl-2-oxobutanoate + H2O [RHEA:24809]
  (2R,3R)-2,3-dihydroxy-3-methylpentanoate = (S)-3-methyl-2-oxopentanoate + H2O [RHEA:27694]
